Threonine and Lysine Metabolism in Paenibacillus glucanolyticus 5162
Subsystem of EMBL GEMs Paenibacillus glucanolyticus 5162, a genome-scale metabolic model of Paenibacillus glucanolyticus 5162. It holds 12 reactions and 15 genes.
The model file names no subsystems; reactions are grouped by the subsystem or pathway that their identifiers have in BiGG, VMH, KEGG or MetaCyc, so a group may be only a fragment of its pathway.

reaction | equation | compartment | EC | gene rule | PMID
ASPK: Aspartate kinase | L-Aspartate + ATP ⇌ 4-Phospho-L-aspartate + ADP | cytosol | 2.7.2.4 | WP_006209359.1 or WP_006211273.1 | -
HSDy: Homoserine dehydrogenase (NADPH) | L-Homoserine + Nicotinamide adenine dinucleotide phosphate ⇌ L-Aspartate 4-semialdehyde + H+ + Nicotinamide adenine dinucleotide phosphate - reduced | cytosol | 1.1.1.3 | WDY75_RS23575 | -
DHDPS: Dihydrodipicolinate synthase | L-Aspartate 4-semialdehyde + Pyruvate → 2,3-Dihydrodipicolinate + H+ + 2 H2O | cytosol | - | WP_036637331.1 or WP_036642103.1 or WP_036643955.1 | -
DHDPRy: Dihydrodipicolinate reductase (NADPH) | 2,3-Dihydrodipicolinate + H+ + Nicotinamide adenine dinucleotide phosphate - reduced → Nicotinamide adenine dinucleotide phosphate + 2,3,4,5-Tetrahydrodipicolinate | cytosol | 1.3.1.26 | WP_006209507.1 | -
THDPS: Tetrahydrodipicolinate succinylase | H2O + Succinyl-CoA + 2,3,4,5-Tetrahydrodipicolinate → Coenzyme A + N-Succinyl-2-L-amino-6-oxoheptanedioate | cytosol | 2.3.1.117 | WDY75_RS29945 | -
SDPTA: Succinyldiaminopimelate transaminase | 2-Oxoglutarate + N-Succinyl-LL-2,6-diaminoheptanedioate ⇌ L-Glutamate + N-Succinyl-2-L-amino-6-oxoheptanedioate | cytosol | 2.6.1.17 | WP_051449173.1 | -
HSK: Homoserine kinase | ATP + L-Homoserine → ADP + H+ + O-Phospho-L-homoserine | cytosol | 2.7.1.39 | WP_036641415.1 | -
THRS: Threonine synthase | H2O + O-Phospho-L-homoserine → Phosphate + L-Threonine | cytosol | 4.2.3.1 | thrC | -
SDPDS: Succinyl-diaminopimelate desuccinylase | H2O + N-Succinyl-LL-2,6-diaminoheptanedioate → LL-2,6-Diaminoheptanedioate + Succinate | cytosol | 3.5.1.18 | WP_036637983.1 | -
DAPE: Diaminopimelate epimerase | LL-2,6-Diaminoheptanedioate ⇌ Meso-2,6-Diaminoheptanedioate | cytosol | 5.1.1.7 | dapF | -
DAPDC: Diaminopimelate decarboxylase | Meso-2,6-Diaminoheptanedioate + H+ → CO2 + L-Lysine | cytosol | 4.1.1.20 | lysA | -
LYSDC: Lysine decarboxylase | H+ + L-Lysine → 1,5-Diaminopentane + CO2 | cytosol | 4.1.1.18 | WP_036640990.1 | -

Genes: WP_006209359.1, WP_006211273.1, lysA, dapF, WP_006209507.1, WP_036637331.1, WP_036642103.1, WP_036643955.1, WDY75_RS23575, WP_036641415.1, WP_036640990.1, WP_036637983.1, WP_051449173.1, WDY75_RS29945, thrC